# Protein modification > phosphorylation > atypical protein kinase (RIO)

Organism: Glycine max
Source: MapMan bin assignment (MapMan store resource 533)

Genes assigned to this bin (4):
LOC100789490, glyma.09g261900, LOC100797607, LOC100799345

Identifier: 18.4.21
Parent bin: Protein modification > phosphorylation
